Organism: Hydrogenobacter thermophilus TK-6, genome GCF_000164905.1 (Aquificota); 21 of 21 orthologous groups of one pathway present.

- RpsA, Ribosomal protein S1 (COG0539): HYDTH_RS05130 (WP_012963655.1, 528 aa)
- RpsB, Ribosomal protein S2 (COG0052): HYDTH_RS03485 (WP_012963336.1, 276 aa)
- RpsC, Ribosomal protein S3 (COG0092): HYDTH_RS04245 (WP_012963486.1, 231 aa)
- RpsD, Ribosomal protein S4 or related protein (COG0522): HYDTH_RS03655 (WP_012963371.1, 209 aa)
- RpsE, Ribosomal protein S5 (COG0098): HYDTH_RS03605 (WP_012963361.1, 190 aa)
- RpsF, Ribosomal protein S6 (COG0360): HYDTH_RS01895 (WP_012963024.1, 110 aa)
- RpsG, Ribosomal protein S7 (COG0049): HYDTH_RS04295 (WP_012963496.1, 160 aa)
- RpsH, Ribosomal protein S8 (COG0096): HYDTH_RS03590 (WP_012963358.1, 136 aa)
- RpsI, Ribosomal protein S9 (COG0103): HYDTH_RS02890 (WP_012963220.1, 146 aa)
- RpsJ, Ribosomal protein S10 (COG0051): HYDTH_RS04280 (WP_012963493.1, 103 aa)
- RpsK, Ribosomal protein S11 (COG0100): HYDTH_RS03650 (WP_012963370.1, 129 aa)
- RpsL, Ribosomal protein S12 (COG0048): HYDTH_RS04300 (WP_012963497.1, 131 aa)
- RpsM, Ribosomal protein S13 (COG0099): HYDTH_RS03645 (WP_012963369.1, 126 aa)
- RpsN, Ribosomal protein S14 (COG0199): HYDTH_RS03585 (WP_012963357.1, 62 aa)
- RpsO, Ribosomal protein S15P/S13E (COG0184): HYDTH_RS05945 (WP_012963811.1, 90 aa)
- RpsP, Ribosomal protein S16 (COG0228): HYDTH_RS08545 (WP_012964328.1, 78 aa)
- RpsQ, Ribosomal protein S17 (COG0186): HYDTH_RS04230 (WP_012963483.1, 87 aa)
- RpsR, Ribosomal protein S18 (COG0238): HYDTH_RS01885 (WP_012963022.1, 72 aa)
- RpsS, Ribosomal protein S19 (COG0185): HYDTH_RS04255 (WP_267878558.1, 91 aa)
- RpsT, Ribosomal protein S20 (COG0268): HYDTH_RS04115 (WP_012963461.1, 95 aa)
- RpsU, Ribosomal protein S21 (COG0828): HYDTH_RS00845 (WP_012962817.1, 66 aa)

Pathway or system: Ribosome 30S subunit.
